7-cyano-7-deazaguanine biosynthesis in Luteibacter pinisoli

Class: Purine metabolism. Proteins placed by automatic annotation (unreviewed entries).

Member: 6-carboxytetrahydropterin synthase (EC 4.1.2.50). Genes: queD (FIV34_01490, A0A4Y5Z827)
  7,8-dihydroneopterin 3'-triphosphate + H2O = 6-carboxy-5,6,7,8-tetrahydropterin + triphosphate + acetaldehyde + 2 H(+) [RHEA:27966]
Member: 7-carboxy-7-deazaguanine synthase (EC 4.3.99.3). Genes: queE (FIV34_16995, A0A4Y5Z6I6)
  6-carboxy-5,6,7,8-tetrahydropterin + H(+) = 7-carboxy-7-carbaguanine + NH4(+) [RHEA:27974]
Member: 7-cyano-7-deazaguanine synthase (EC 6.3.4.20). Genes: queC (FIV34_16990, A0A4Y5Z9D7)
  7-carboxy-7-carbaguanine + NH4(+) + 2 ATP = 7-cyano-7-carbaguanine + 2 AMP + 2 diphosphate + 2 H(+) [RHEA:27982]
